Pathway: Focal adhesion - Merops nubicus (carmine bee-eater)
KEGG pathway mnb04510
Organism: Merops nubicus (carmine bee-eater) (Eukaryotes > Animals > Birds > other Telluraves)
Projected from a reference pathway through KEGG orthologs, so not all of it need apply to this organism.
Class: Cellular Processes > Cellular community - eukaryotes

Cell-matrix adhesions play essential roles in important biological processes including cell motility, cell proliferation, cell differentiation, regulation of gene expression and cell survival. At the cell-extracellular matrix contact points, specialized structures are formed and termed focal adhesions, where bundles of actin filaments are anchored to transmembrane receptors of the integrin family through a multi-molecular complex of junctional plaque proteins. Some of the constituents of focal adhesions participate in the structural link between membrane receptors and the actin cytoskeleton, while others are signalling molecules, including different protein kinases and phosphatases, their substrates, and various adapter proteins. Integrin signaling is dependent upon the non-receptor tyrosine kinase activities of the FAK and src proteins as well as the adaptor protein functions of FAK, src and Shc to initiate downstream signaling events. These signalling events culminate in reorganization of the actin cytoskeleton; a prerequisite for changes in cell shape and motility, and gene expression. Similar morphological alterations and modulation of gene expression are initiated by the binding of growth factors to their respective receptors, emphasizing the considerable crosstalk between adhesion- and growth factor-mediated signalling.

[Interactions and regulation (reference wiring, genes placed by orthology)]
* VWF group (VWF, THBS1, THBS3, THBS4, THBS2, LAMC1, LAMA1, COL1A2, COL4A5, COL4A2, COL6A2, COL6A3, COL6A1, COL10A1, COL9A3, LAMC2, CHAD, RELN, SPP1, VTN, IBSP, 103768526 [FN1], 103769086 [COL4A], 103771079 [COL4A], 103772853 [COL4A], 103781050 [COL4A], 103778516 [LAMA4], 103771873 [TN], 103774939 [TN], 103782083 [TN]) activates the complex of ITGB1 group (ITGB1, ITGB3, ITGB4, ITGB6, ITGB8) + ITGA2 group (ITGA2, ITGA4, ITGA6, ITGA9, ITGA11, 103772610 [ITGA1], 103778532 [ITGAV]).
* 103769582 [FLNB] binds the complex of ITGB1 group + ITGA2 group.
* ZYX binds 103780497 [ACTN1_4] and 103775609 [ACTB_G1]/103780525 [ACTB_G1].
* 103780497 [ACTN1_4] binds the complex of ITGB1 group + ITGA2 group.
* EMP2 binds ITGB1 group.
* ITGB1 group binds CAV1/CAV2/CAV3 and 103779350 [PRKCA]/103778180 [PRKCB].
* ITGB1 group activates 103775284 [SRC] and 103782464 [PTK2].
* CAV1/CAV2/CAV3 activates 103771119 [FYN].
* 103771119 [FYN] activates SHC2/SHC3/SHC4 by phosphorylation.
* SHC2/SHC3/SHC4 activates GRB2.
* GRB2 activates SOS2/SOS1.
* SOS2/SOS1 activates 103769106 [HRAS]/103776418 [HRAS].
* 103769106 [HRAS]/103776418 [HRAS] activates PIK3CA group (PIK3CA, PIK3CD, PIK3CB, PIK3R3, PIK3R1) and RAF1.
* PIK3CA group is linked to PDPK1, 103769215 [AKT]/103769347 [AKT] and VAV2 via Phosphatidylinositol-3,4,5-trisphosphate.
* PDPK1 phosphorylates 103769215 [AKT]/103769347 [AKT].
* VAV2 activates RAC1/RAC2/103771344 [RAC3].
* RAC1/RAC2/103771344 [RAC3] activates PAK1 group (PAK1, PAK2, PAK3, PAK5, 103776356 [PAK6]).
* RAC1/RAC2/103771344 [RAC3] acts indirectly on MAPK8/MAPK9/103775121 [JNK] (phosphorylation).
* RAC1/RAC2/103771344 [RAC3] indirectly activates 103775609 [ACTB_G1]/103780525 [ACTB_G1].
* PAK1 group phosphorylates RAF1 and MAP2K1.
* PAK1 group inhibits MYLK4/MYLK3/103773779 [MYLK] by phosphorylation.
* MYLK4/MYLK3/103773779 [MYLK] activates 103773231 [MYL9]/103770484 [MYL10]/103777014 [MYL12] by phosphorylation.
* 103773231 [MYL9]/103770484 [MYL10]/103777014 [MYL12] activates 103775609 [ACTB_G1]/103780525 [ACTB_G1].
* RAF1 phosphorylates MAP2K1.
* MAP2K1 phosphorylates MAPK1.
* MAPK1 phosphorylates BCL2.
* MAPK8/MAPK9/103775121 [JNK] phosphorylates JUN.
* JUN induces expression of CCND1.
* 103779350 [PRKCA]/103778180 [PRKCB] activates 103782464 [PTK2] by phosphorylation.
* 103782464 [PTK2] activates PIK3CA group and GRB2.
* 103782464 [PTK2] phosphorylates 103775284 [SRC].
* 103782464 [PTK2] activates SHC2/SHC3/SHC4 and PXN by phosphorylation.
* 103782464 [PTK2] acts indirectly on CAPN2.
* PXN binds the complex of ITGB1 group + ITGA2 group, VCL and PARVG/PARVB/PARVA.
* PXN acts indirectly on 103775609 [ACTB_G1]/103780525 [ACTB_G1].
* PARVG/PARVB/PARVA binds the complex of ITGB1 group + ITGA2 group and 103775609 [ACTB_G1]/103780525 [ACTB_G1].
* VCL binds 103780497 [ACTN1_4] and 103775609 [ACTB_G1]/103780525 [ACTB_G1].
* 103775284 [SRC] phosphorylates ARHGAP35/ARHGAP5.
* ARHGAP35/ARHGAP5 inhibits RHOA/103773600 [RHOA].
* RHOA/103773600 [RHOA] activates 103781761 [DIAPH1], ROCK2 and PIP5K1C/103772705 [PIP5K]/103776087 [PIP5K].
* ROCK2 phosphorylates 103773231 [MYL9]/103770484 [MYL10]/103777014 [MYL12].
* ROCK2 inhibits PPP1CC/PPP1R12A/103771834 [PPP1C] by phosphorylation.
* PPP1CC/PPP1R12A/103771834 [PPP1C] inhibits 103773231 [MYL9]/103770484 [MYL10]/103777014 [MYL12] by dephosphorylation.
* 103781761 [DIAPH1] acts indirectly on 103775609 [ACTB_G1]/103780525 [ACTB_G1].
* PIP5K1C/103772705 [PIP5K]/103776087 [PIP5K] is linked to VCL and 103775609 [ACTB_G1]/103780525 [ACTB_G1] via 1-Phosphatidyl-D-myo-inositol 4,5-bisphosphate.
* PTEN inhibits 103782464 [PTK2] by dephosphorylation.
* PTEN inhibits Phosphatidylinositol-3,4,5-trisphosphate by dephosphorylation.
* Phosphatidylinositol-3,4,5-trisphosphate activates PDPK1 and 103769215 [AKT]/103769347 [AKT].
* CDC42 activates PAK1 group.
* CDC42 indirectly activates 103775609 [ACTB_G1]/103780525 [ACTB_G1] and RAC1/RAC2/103771344 [RAC3].
* CTNNB1 induces expression of CCND1.
* CRKL/CRK activates RAPGEF1 and PXN.
* RAPGEF1 activates RAP1A/RAP1B.
* RAP1A/RAP1B activates MAPK8/MAPK9/103775121 [JNK] and BRAF.
* BRAF phosphorylates MAP2K1.
* EGF group (EGF, PDGFA, VEGFA, PGF, VEGFD, VEGFC, PDGFD, PDGFC, IGF1, HGF) activates EGFR group (EGFR, PDGFRA, IGF1R, PDGFRB, FLT4, KDR, MET, 103770961 [FLT1], 103772629 [FLT1]).
* EGFR group activates SHC2/SHC3/SHC4, 103782464 [PTK2] and PIK3CA group.
* EMP1 binds EGFR group.

[Genes]
* COL1A2 (103782215): collagen alpha-2(I) chain [K06236]
* 103769086: collagen alpha-1(IV) chain-like [K06237]
* 103771079: collagen alpha-3(IV) chain-like [K06237]
* 103772853: collagen alpha-4(IV) chain-like [K06237]
* COL4A5 (103774420): collagen alpha-5(IV) chain [K06237]
* COL4A2 (103777341): LOW QUALITY PROTEIN: collagen alpha-2(IV) chain [K06237]
* 103781050: LOW QUALITY PROTEIN: collagen alpha-6(IV) chain-like [K06237]
* COL6A2 (103770522): LOW QUALITY PROTEIN: collagen alpha-2(VI) chain [K06238]
* COL6A3 (103770583): collagen alpha-3(VI) chain [K06238]
* COL6A1 (103777702): collagen alpha-1(VI) chain [K06238]
* COL10A1 (103778136): collagen alpha-1(X) chain [K08131]
* COL9A3 (103778402): collagen alpha-3(IX) chain [K08131]
* LAMA1 (103780455): LOW QUALITY PROTEIN: laminin subunit alpha-1 [K05637]
* 103778516: laminin subunit alpha-4-like [K06241]
* LAMC1 (103777201): laminin subunit gamma-1 [K05635]
* LAMC2 (103776452): laminin subunit gamma-2 [K06246]
* CHAD (103782166): chondroadherin [K06248]
* RELN (103769029): reelin [K06249; EC 3.4.21.-]
* THBS1 (103769951): thrombospondin-1 [K16857]
* THBS3 (103776140): thrombospondin-3 [K04659]
* THBS4 (103779581): thrombospondin-4 [K04659]
* THBS2 (103782221): thrombospondin-2 [K04659]
* 103768526: fibronectin [K05717]
* SPP1 (103774808): osteopontin [K06250]
* VTN (103774105): vitronectin [K06251]
* 103771873: LOW QUALITY PROTEIN: tenascin-R-like [K06252]
* 103774939: LOW QUALITY PROTEIN: tenascin-like [K06252]
* 103782083: LOW QUALITY PROTEIN: tenascin-N-like [K06252]
* VWF (103775138): von Willebrand factor [K03900]
* IBSP (103775260): bone sialoprotein 2 [K06253]
* 103772610: integrin alpha-1-like [K06480]
* ITGA2 (103781532): integrin alpha-2 [K06481]
* ITGA4 (103772971): integrin alpha-4 [K06483]
* ITGA6 (103778005): integrin alpha-6 [K06485]
* ITGA9 (103772159): integrin alpha-9 [K06585]
* ITGA11 (103773656): integrin alpha-11 [K06587]
* 103778532: LOW QUALITY PROTEIN: integrin alpha-V-like [K06487]
* ITGB1 (103776233): integrin beta-1 [K05719]
* ITGB3 (103778519): integrin beta-3 [K06493]
* ITGB4 (103771618): integrin beta-4 [K06525]
* ITGB6 (103780440): integrin beta-6 isoform X1 [K06589]
* ITGB8 (103773254): integrin beta-8 [K06591]
* EMP2 (103780913): epithelial membrane protein 2 [K26256]
* PDGFA (103772210): platelet-derived growth factor subunit A [K04359]
* PDGFD (103777188): platelet-derived growth factor D [K05450]
* PDGFC (103782038): platelet-derived growth factor C [K05450]
* EGF (103772713): LOW QUALITY PROTEIN: pro-epidermal growth factor [K04357]
* IGF1 (103778013): insulin-like growth factor I [K05459]
* VEGFA (103775669): vascular endothelial growth factor A [K05448]
* PGF (103775087): placenta growth factor [K16859]
* VEGFD (103771446): vascular endothelial growth factor D [K05449]
* VEGFC (103782515): vascular endothelial growth factor C [K05449]
* HGF (103773603): hepatocyte growth factor [K05460]
* PDGFRA (103778913): platelet-derived growth factor receptor alpha [K04363; EC 2.7.10.1]
* PDGFRB (103776410): platelet-derived growth factor receptor beta [K05089; EC 2.7.10.1]
* IGF1R (103776523): insulin-like growth factor 1 receptor [K05087; EC 2.7.10.1]
* KDR (103774619): vascular endothelial growth factor receptor 2 [K05098; EC 2.7.10.1]
* EGFR (103773796): epidermal growth factor receptor [K04361; EC 2.7.10.1]
* 103770961: LOW QUALITY PROTEIN: vascular endothelial growth factor receptor 1-like [K05096; EC 2.7.10.1]
* 103772629: vascular endothelial growth factor receptor kdr-like [K05096; EC 2.7.10.1]
* FLT4 (103768234): vascular endothelial growth factor receptor 3 [K05097; EC 2.7.10.1]
* MET (103770113): hepatocyte growth factor receptor [K05099; EC 2.7.10.1]
* EMP1 (103779652): epithelial membrane protein 1 [K26255]
* 103775284: neuronal proto-oncogene tyrosine-protein kinase Src [K05704; EC 2.7.10.2]
* ARHGAP35 (103775302): LOW QUALITY PROTEIN: rho GTPase-activating protein 35 [K05732]
* ARHGAP5 (103769167): rho GTPase-activating protein 5 [K13709]
* 103773600: rho-related GTP-binding protein RhoC-like [K04513]
* RHOA (103776231): transforming protein RhoA [K04513]
* 103781761: protein diaphanous homolog 2-like [K05740]
* ROCK2 (103781637): rho-associated protein kinase 2 [K17388; EC 2.7.11.39]
* 103773231: myosin regulatory light polypeptide 9-like [K12755]
* 103770484: myosin regulatory light chain 2B, cardiac muscle isoform [K12756]
* 103777014: myosin regulatory light chain 2, smooth muscle minor isoform isoform X1 [K12757]
* 103771834: serine/threonine-protein phosphatase PP1-beta catalytic subunit [K06269; EC 3.1.3.16]
* PPP1CC (103778907): serine/threonine-protein phosphatase PP1-gamma catalytic subunit [K06269; EC 3.1.3.16]
* PPP1R12A (103771501): protein phosphatase 1 regulatory subunit 12A isoform X1 [K06270]
* MYLK4 (103770588): myosin light chain kinase family member 4 [K00907; EC 2.7.11.18]
* MYLK3 (103771017): myosin light chain kinase 3 [K00907; EC 2.7.11.18]
* 103773779: myosin light chain kinase, smooth muscle [K00907; EC 2.7.11.18]
* 103772705: phosphatidylinositol 4-phosphate 5-kinase type-1 beta [K00889; EC 2.7.1.68]
* 103776087: LOW QUALITY PROTEIN: phosphatidylinositol 4-phosphate 5-kinase type-1 alpha-like [K00889; EC 2.7.1.68]
* PIP5K1C (103776654): phosphatidylinositol 4-phosphate 5-kinase type-1 gamma [K00889; EC 2.7.1.68]
* 103775609: actin, cytoplasmic 1 isoform X1 [K05692]
* 103780525: actin, cytoplasmic type 5-like [K05692]
* CAPN2 (103769082): LOW QUALITY PROTEIN: calpain-2 catalytic subunit [K03853; EC 3.4.22.53]
* 103780497: alpha-actinin-1 [K05699]
* 103769582: filamin-B [K27392]
* PXN (103776694): paxillin [K05760]
* ZYX (103773511): zyxin [K06273]
* VCL (103782604): vinculin [K05700]
* PARVG (103769683): gamma-parvin [K06275]
* PARVB (103769684): beta-parvin isoform X1 [K06275]
* PARVA (103782240): alpha-parvin [K06275]
* PDPK1 (103779323): LOW QUALITY PROTEIN: 3-phosphoinositide-dependent protein kinase 1 [K06276; EC 2.7.11.1]
* 103769215: RAC-alpha serine/threonine-protein kinase [K04456; EC 2.7.11.1]
* 103769347: RAC-gamma serine/threonine-protein kinase isoform X1 [K04456; EC 2.7.11.1]
* CTNNB1 (103782140): catenin beta-1 [K02105]
* 103779350: protein kinase C alpha type [K02677; EC 2.7.11.13]
* 103778180: LOW QUALITY PROTEIN: protein kinase C beta type-like [K19662; EC 2.7.11.13]
* 103782464: focal adhesion kinase 1 [K05725; EC 2.7.10.2]
* PIK3CA (103778679): phosphatidylinositol 4,5-bisphosphate 3-kinase catalytic subunit alpha isoform [K00922; EC 2.7.1.153]
* PIK3CD (103780557): phosphatidylinositol 4,5-bisphosphate 3-kinase catalytic subunit delta isoform [K00922; EC 2.7.1.153]
* PIK3CB (103781787): phosphatidylinositol 4,5-bisphosphate 3-kinase catalytic subunit beta isoform [K00922; EC 2.7.1.153]
* PIK3R3 (103768794): phosphatidylinositol 3-kinase regulatory subunit gamma [K02649]
* PIK3R1 (103776111): phosphatidylinositol 3-kinase regulatory subunit alpha isoform X1 [K02649]
* PTEN (103782078): phosphatidylinositol 3,4,5-trisphosphate 3-phosphatase and dual-specificity protein phosphatase PTEN [K01110; EC 3.1.3.16, 3.1.3.48, 3.1.3.67]
* VAV2 (103771343): guanine nucleotide exchange factor VAV2 [K05730]
* RAC1 (103773950): ras-related C3 botulinum toxin substrate 1 [K04392]
* RAC2 (103778948): ras-related C3 botulinum toxin substrate 2 isoform X1 [K07860]
* 103771344: ras-related C3 botulinum toxin substrate 3 [K07861]
* PAK1 (103776282): serine/threonine-protein kinase PAK 1 isoform X1 [K04409; EC 2.7.11.1]
* PAK2 (103768183): serine/threonine-protein kinase PAK 2 [K04410; EC 2.7.11.1]
* PAK3 (103774240): serine/threonine-protein kinase PAK 3 isoform X1 [K05733; EC 2.7.11.1]
* PAK5 (103771949): serine/threonine-protein kinase PAK 7 [K05736; EC 2.7.11.1]
* 103776356: serine/threonine-protein kinase PAK 6-like [K05735; EC 2.7.11.1]
* CDC42 (103778941): cell division control protein 42 homolog [K04393]
* CRKL (103775687): crk-like protein [K04438]
* CRK (103777038): adapter molecule crk [K04438]
* RAPGEF1 (103780587): rap guanine nucleotide exchange factor 1 [K06277]
* RAP1A (103772591): ras-related protein Rap-1A [K04353]
* RAP1B (103774779): ras-related protein Rap-1b [K07836]
* MAPK8 (103772180): mitogen-activated protein kinase 8 isoform X1 [K04440; EC 2.7.11.24]
* 103775121: mitogen-activated protein kinase 10 [K04440; EC 2.7.11.24]
* MAPK9 (103779642): LOW QUALITY PROTEIN: mitogen-activated protein kinase 9 [K04440; EC 2.7.11.24]
* JUN (103782384): transcription factor AP-1 [K04448]
* BRAF (103769301): serine/threonine-protein kinase B-raf isoform X1 [K04365; EC 2.7.11.1]
* CAV1 (103770973): caveolin-1 [K06278]
* CAV2 (103781158): caveolin-2 [K12958]
* CAV3 (103769035): caveolin-3 [K12959]
* 103771119: tyrosine-protein kinase Fyn [K05703; EC 2.7.10.2]
* SHC2 (103767954): SHC-transforming protein 2 [K17447]
* SHC3 (103777600): SHC-transforming protein 3 [K17448]
* SHC4 (103776604): SHC-transforming protein 4 [K17449]
* GRB2 (103772841): growth factor receptor-bound protein 2 [K04364]
* SOS2 (103777136): son of sevenless homolog 2 [K03099]
* SOS1 (103779189): son of sevenless homolog 1 [K03099]
* 103769106: LOW QUALITY PROTEIN: GTPase HRas-like [K02833]
* 103776418: GTPase HRas [K02833]
* RAF1 (103770485): RAF proto-oncogene serine/threonine-protein kinase isoform X1 [K04366; EC 2.7.11.1]
* MAP2K1 (103778610): dual specificity mitogen-activated protein kinase kinase 1 [K04368; EC 2.7.12.2]
* MAPK1 (103773038): mitogen-activated protein kinase 1 [K04371; EC 2.7.11.24]
* CCND1 (103774835): G1/S-specific cyclin-D1 [K04503]
* BIRC2 (103777881): baculoviral IAP repeat-containing protein 2 [K16060]
* 103780543: LOW QUALITY PROTEIN: E3 ubiquitin-protein ligase XIAP-like [K04725; EC 2.3.2.27]
* BCL2 (103782574): apoptosis regulator Bcl-2 [K02161]

[Compounds on the reference map, across all species]
1-Phosphatidyl-D-myo-inositol 4,5-bisphosphate; Phosphatidylinositol-3,4,5-trisphosphate

[Related pathways]
* MAPK signaling pathway; Cytokine-cytokine receptor interaction; Phosphatidylinositol signaling system; Cell cycle; Wnt signaling pathway; ECM-receptor interaction; Regulation of actin cytoskeleton
